# Caffeine metabolism - Carex rostrata (bottle sedge)
KEGG pathway crot00232
Organism: Carex rostrata (bottle sedge) (Eukaryotes > Plants > Monocots > Sedge family)
Projected from a reference pathway through KEGG orthologs, so not all of it need apply to this organism.
Only part of this genome's gene assignments is listed here.
Class: Metabolism > Biosynthesis of other secondary metabolites

[Reactions]
* 1-Methylxanthine => 1-Methyluric acid. 1-Methylxanthine + H2O + Oxygen <=> 1-Methyluric acid + Hydrogen peroxide (R07942, EC 1.17.3.2). Catalysed by xanthine dehydrogenase/oxidase: 144551272.
* 1,7-Dimethylxanthine => 1,7-Dimethyluric acid. 1,7-Dimethylxanthine + Oxygen + H2O <=> 1,7-Dimethyluric acid + Hydrogen peroxide (R07977, EC 1.17.3.2). Catalysed by xanthine dehydrogenase/oxidase: 144551272.
* Theobromine => 3,7-Dimethyluric acid. Theobromine + H2O + Oxygen <=> 3,7-Dimethyluric acid + Hydrogen peroxide (R07978, EC 1.17.3.2). Catalysed by xanthine dehydrogenase/oxidase: 144551272.
* 7-Methylxanthine => 7-Methyluric acid. 7-Methylxanthine + Oxygen + H2O <=> 7-Methyluric acid + Hydrogen peroxide (R07979, EC 1.17.3.2). Catalysed by xanthine dehydrogenase/oxidase: 144551272.
